# Aminoacyl-tRNA biosynthesis - Candidatus Caldatribacterium sp. SIUC1
KEGG pathway calu00970
Organism: Candidatus Caldatribacterium sp. SIUC1
Genes are placed on KEGG's reference pathway by orthology. The organism may not use every step.
Only part of this genome's gene assignments is listed here.
Class: Genetic Information Processing > Translation

## Reactions
  L-Asparagine => L-Asparaginyl-tRNA(Asn). ATP + L-Asparagine + tRNA(Asn) <=> AMP + Diphosphate + L-Asparaginyl-tRNA(Asn) (R03648, EC 6.1.1.22). Catalysed by asparaginyl-tRNA synthetase: asnS (ACP6EK_09205).
